Pathway: Pentose phosphate pathway - Arvicanthis niloticus (African grass rat)
KEGG pathway anu00030
Organism: Arvicanthis niloticus (African grass rat) (Eukaryotes > Animals > Mammals > Rodents)
Derived from the reference map by orthology, which does not show that the pathway is active here.
Class: Metabolism > Carbohydrate metabolism

## Pentose phosphate pathway (Pentose phosphate cycle) (module M00004, complete in this genome)
(1) beta-D-Glucose 6-phosphate => D-Glucono-1,5-lactone 6-phosphate. beta-D-Glucose 6-phosphate + NADP+ <=> D-Glucono-1,5-lactone 6-phosphate + NADPH + H+ (R02736, EC 1.1.1.363, 1.1.1.49). Catalysed by glucose-6-phosphate 1-dehydrogenase: G6pd (117695512); hexose-6-phosphate dehydrogenase: H6pd (117708942). Alternatively: beta-D-Glucose 6-phosphate + NAD+ <=> D-Glucono-1,5-lactone 6-phosphate + NADH + H+ (R10907, EC 1.1.1.363). Catalysed by glucose-6-phosphate 1-dehydrogenase: G6pd.
(2) D-Glucono-1,5-lactone 6-phosphate => 6-Phospho-D-gluconate. D-Glucono-1,5-lactone 6-phosphate + H2O <=> 6-Phospho-D-gluconate (R02035, EC 3.1.1.31). Catalysed by 6-phosphogluconolactonase: Pgls (117721826); hexose-6-phosphate dehydrogenase: H6pd.
(3) 6-Phospho-D-gluconate => D-Ribulose 5-phosphate. 6-Phospho-D-gluconate + NADP+ <=> D-Ribulose 5-phosphate + CO2 + NADPH + H+ (R01528, EC 1.1.1.44). Catalysed by 6-phosphogluconate dehydrogenase: Pgd (117709179). Alternatively: 6-Phospho-D-gluconate + NAD+ <=> D-Ribulose 5-phosphate + CO2 + NADH + H+ (R10221, EC 1.1.1.343). Catalysed by 6-phosphogluconate dehydrogenase: Pgd.
(4) D-Ribulose 5-phosphate <=> D-Xylulose 5-phosphate (R01529, EC 5.1.3.1). Catalysed by ribulose-phosphate 3-epimerase: Rpe (117705048).
(5) From the product of step 3: D-Ribulose 5-phosphate <=> D-Ribose 5-phosphate. D-Ribose 5-phosphate <=> D-Ribulose 5-phosphate (R01056, EC 5.3.1.6). Catalysed by ribose 5-phosphate isomerase A: Rpia (117715797).
(6) D-Ribose 5-phosphate + D-Xylulose 5-phosphate <=> Sedoheptulose 7-phosphate + D-Glyceraldehyde 3-phosphate. Sedoheptulose 7-phosphate + D-Glyceraldehyde 3-phosphate <=> D-Ribose 5-phosphate + D-Xylulose 5-phosphate (R01641, EC 2.2.1.1). Catalysed by transketolase: Tktl1 (117695187), 117701564, Tkt (117706075), Tktl2 (117721909).
(7) Sedoheptulose 7-phosphate + D-Glyceraldehyde 3-phosphate <=> D-Erythrose 4-phosphate + D-Fructose 6-phosphate (R08575, EC 2.2.1.2). Catalysed by transaldolase: Taldo1 (117711880).
(8) D-Erythrose 4-phosphate + D-Xylulose 5-phosphate <=> D-Fructose 6-phosphate + D-Glyceraldehyde 3-phosphate. D-Fructose 6-phosphate + D-Glyceraldehyde 3-phosphate <=> D-Erythrose 4-phosphate + D-Xylulose 5-phosphate (R01067, EC 2.2.1.1). Catalysed by transketolase: Tktl1, 117701564, Tkt, Tktl2.
(9) D-Fructose 6-phosphate <=> alpha-D-Glucose 6-phosphate. alpha-D-Glucose 6-phosphate <=> D-Fructose 6-phosphate (R13199, EC 5.3.1.9). Catalysed by glucose-6-phosphate isomerase: Gpi (117704521).
(10) alpha-D-Glucose 6-phosphate <=> beta-D-Glucose 6-phosphate (R02739, EC 5.3.1.9). Catalysed by glucose-6-phosphate isomerase: Gpi.

## Further reactions
- D-Fructose 6-phosphate => D-Fructose 1,6-bisphosphate. ATP + D-Fructose 6-phosphate <=> ADP + D-Fructose 1,6-bisphosphate (R00756, EC 2.7.1.11). Catalysed by 6-phosphofructokinase 1: Pfkp (117713608), Pfkm (117719354), Pfkl (117724408).
- D-Fructose 1,6-bisphosphate <=> D-Glyceraldehyde 3-phosphate. D-Fructose 1,6-bisphosphate <=> Glycerone phosphate + D-Glyceraldehyde 3-phosphate (R01068, EC 4.1.2.13). Catalysed by fructose-bisphosphate aldolase, class I: Aldoa (117693513), Aldob (117709126), Aldoc (117711394), 117717009.
- D-Ribose 5-phosphate <=> 5-Phospho-alpha-D-ribose 1-diphosphate. ATP + D-Ribose 5-phosphate <=> AMP + 5-Phospho-alpha-D-ribose 1-diphosphate (R01049, EC 2.7.6.1). Catalysed by ribose-phosphate pyrophosphokinase: Prps2 (117694776), Prps1 (117694871), 117716933, Prps1l1 (117717134).
- D-Fructose 1,6-bisphosphate => D-Fructose 6-phosphate. D-Fructose 1,6-bisphosphate + H2O <=> D-Fructose 6-phosphate + Orthophosphate (R00762, EC 3.1.3.11). Catalysed by fructose-1,6-bisphosphatase I: Fbp1 (117713746), Fbp2 (117713747).
- alpha-D-Glucose 6-phosphate <=> beta-D-Fructose 6-phosphate (R02740, EC 5.3.1.9). Catalysed by glucose-6-phosphate isomerase: Gpi.
- D-Gluconic acid => 6-Phospho-D-gluconate. ATP + D-Gluconic acid <=> ADP + 6-Phospho-D-gluconate (R01737, EC 2.7.1.12). Catalysed by gluconokinase: Idnk (117713336).
- D-Glycerate => 2-Phospho-D-glycerate. D-Glycerate + ATP <=> 2-Phospho-D-glycerate + ADP (R08572, EC 2.7.1.165). Catalysed by glycerate 2-kinase: Glyctk (117693853).
- D-Glucono-1,5-lactone => D-Gluconic acid. D-Glucono-1,5-lactone + H2O <=> D-Gluconic acid (R01519, EC 3.1.1.17). Catalysed by gluconolactonase: Rgn (117694442).
- D-Ribose <=> D-Ribose 5-phosphate. ATP + D-Ribose <=> ADP + D-Ribose 5-phosphate (R01051, EC 2.7.1.15). Catalysed by ribokinase: Rbks (117716947).
- alpha-D-Ribose 1-phosphate <=> D-Ribose 5-phosphate (R01057, EC 5.4.2.2, 5.4.2.7). Catalysed by phosphoglucomutase: Pgm1 (117708805); phosphoglucomutase / phosphopentomutase: Pgm2 (117713066).
- Sedoheptulose => Sedoheptulose 7-phosphate. ATP + Sedoheptulose <=> ADP + Sedoheptulose 7-phosphate (R01844, EC 2.7.1.14). Catalysed by sedoheptulokinase: Shpk (117711462).
- 2-Deoxy-D-ribose 1-phosphate <=> 2-Deoxy-D-ribose 5-phosphate (R02749, EC 5.4.2.7). Catalysed by phosphoglucomutase / phosphopentomutase: Pgm2.
- 2-Deoxy-D-ribose 5-phosphate <=> D-Glyceraldehyde 3-phosphate. 2-Deoxy-D-ribose 5-phosphate <=> D-Glyceraldehyde 3-phosphate + Acetaldehyde (R01066, EC 4.1.2.4). Catalysed by deoxyribose-phosphate aldolase: Dera (117715663).
- Deoxyribose <=> 2-Deoxy-D-ribose 5-phosphate. 2-Deoxy-D-ribose 5-phosphate + ADP <=> Deoxyribose + ATP (R02750, EC 2.7.1.15). Catalysed by ribokinase: Rbks.

## Modules complete in this genome
- Pentose phosphate pathway (Pentose phosphate cycle) (M00004)
- PRPP biosynthesis, ribose-5P => PRPP (M00005)
- Pentose phosphate pathway, oxidative phase, glucose-6P => ribulose-5P (M00006)
- Pentose phosphate pathway, non-oxidative phase, fructose-6P => ribose-5P (M00007)
